A KEGG organism pathway
Organism: Brasilonema octagenarum (Prokaryotes > Bacteria > Cyanobacteriota > Brasilonema)
Projected from a reference pathway through KEGG orthologs, so not all of it need apply to this organism.
Only part of this genome's gene assignments is listed here.

[Genes]
DP113_01275: hypothetical protein [K04043]
DP113_30945: molecular chaperone DnaK [K04043]
groL (DP113_27565): chaperonin GroEL [K04077; EC 5.6.1.7]
groL (DP113_32145): chaperonin GroEL [K04077; EC 5.6.1.7]

The pathway described above: Integrated stress response (ISR) signaling pathway - Brasilonema octagenarum
KEGG pathway box04156
Class: Cellular Processes > Cell growth and death
